DNA replication in Ventosimonas gracilis

Class: Genetic information processing. Proteins placed by automatic annotation (unreviewed entries).

Member: ribonucleoside-diphosphate reductase (EC 1.17.4.1). Genes: AXE65_12605 (A0A139SVP0), AXE65_12610 (A0A139SVW9)
  a 2'-deoxyribonucleoside 5'-diphosphate + [thioredoxin]-disulfide + H2O = a ribonucleoside 5'-diphosphate + [thioredoxin]-dithiol [RHEA:23252]
